Fatty acid degradation - Nitrospira japonica
KEGG pathway nja00071
Organism: Nitrospira japonica (Prokaryotes > Bacteria > Nitrospirota > Nitrospira)
Derived from the reference map by orthology, which does not show that the pathway is active here.
Class: Metabolism > Lipid metabolism

## beta-Oxidation (module M00087, partly present)
(1) Palmitoyl-CoA => trans-Hexadec-2-enoyl-CoA. Reaction R01279. No gene is listed for this step.
(2) trans-Hexadec-2-enoyl-CoA <=> (S)-3-Hydroxyhexadecanoyl-CoA. (S)-3-Hydroxyhexadecanoyl-CoA <=> trans-Hexadec-2-enoyl-CoA + H2O (R04738, EC 4.2.1.17). Catalysed by 3-hydroxyacyl-CoA dehydrogenase / enoyl-CoA hydratase / 3-hydroxybutyryl-CoA epimerase: NSJP_2594.
(3) (S)-3-Hydroxyhexadecanoyl-CoA <=> 3-Oxopalmitoyl-CoA. (S)-3-Hydroxyhexadecanoyl-CoA + NAD+ <=> 3-Oxopalmitoyl-CoA + NADH + H+ (R04737, EC 1.1.1.35). Catalysed by 3-hydroxyacyl-CoA dehydrogenase / enoyl-CoA hydratase / 3-hydroxybutyryl-CoA epimerase: NSJP_2594.
(4) 3-Oxopalmitoyl-CoA <=> Tetradecanoyl-CoA + Acetyl-CoA. Tetradecanoyl-CoA + Acetyl-CoA <=> CoA + 3-Oxopalmitoyl-CoA (R03991, EC 2.3.1.16). Catalysed by acetyl-CoA acyltransferase: fadI (NSJP_2593).
(5) Tetradecanoyl-CoA => trans-Tetradec-2-enoyl-CoA. Reaction R03990. No gene is listed for this step.
(6) trans-Tetradec-2-enoyl-CoA <=> (S)-3-Hydroxytetradecanoyl-CoA. (S)-3-Hydroxytetradecanoyl-CoA <=> trans-Tetradec-2-enoyl-CoA + H2O (R04740, EC 4.2.1.17). Catalysed by 3-hydroxyacyl-CoA dehydrogenase / enoyl-CoA hydratase / 3-hydroxybutyryl-CoA epimerase: NSJP_2594.
(7) (S)-3-Hydroxytetradecanoyl-CoA <=> 3-Oxotetradecanoyl-CoA. (S)-3-Hydroxytetradecanoyl-CoA + NAD+ <=> 3-Oxotetradecanoyl-CoA + NADH (R04739, EC 1.1.1.35). Catalysed by 3-hydroxyacyl-CoA dehydrogenase / enoyl-CoA hydratase / 3-hydroxybutyryl-CoA epimerase: NSJP_2594.
(8) 3-Oxotetradecanoyl-CoA <=> Lauroyl-CoA + Acetyl-CoA. Lauroyl-CoA + Acetyl-CoA <=> CoA + 3-Oxotetradecanoyl-CoA (R03858, EC 2.3.1.16). Catalysed by acetyl-CoA acyltransferase: fadI.
(9) Lauroyl-CoA => 2-trans-Dodecenoyl-CoA. Reaction R03857. No gene is listed for this step.
(10) 2-trans-Dodecenoyl-CoA <=> (S)-3-Hydroxydodecanoyl-CoA. (S)-3-Hydroxydodecanoyl-CoA <=> 2-trans-Dodecenoyl-CoA + H2O (R04170, EC 4.2.1.17). Catalysed by 3-hydroxyacyl-CoA dehydrogenase / enoyl-CoA hydratase / 3-hydroxybutyryl-CoA epimerase: NSJP_2594.
(11) (S)-3-Hydroxydodecanoyl-CoA <=> 3-Oxododecanoyl-CoA. (S)-3-Hydroxydodecanoyl-CoA + NAD+ <=> 3-Oxododecanoyl-CoA + NADH + H+ (R04741, EC 1.1.1.35). Catalysed by 3-hydroxyacyl-CoA dehydrogenase / enoyl-CoA hydratase / 3-hydroxybutyryl-CoA epimerase: NSJP_2594.
(12) 3-Oxododecanoyl-CoA <=> Decanoyl-CoA + Acetyl-CoA. Decanoyl-CoA + Acetyl-CoA <=> CoA + 3-Oxododecanoyl-CoA (R04742, EC 2.3.1.16). Catalysed by acetyl-CoA acyltransferase: fadI.
(13) Decanoyl-CoA => trans-Dec-2-enoyl-CoA. Reaction R04754. No gene is listed for this step.
(14) trans-Dec-2-enoyl-CoA <=> (S)-Hydroxydecanoyl-CoA. (S)-Hydroxydecanoyl-CoA <=> trans-Dec-2-enoyl-CoA + H2O (R04744, EC 4.2.1.17). Catalysed by 3-hydroxyacyl-CoA dehydrogenase / enoyl-CoA hydratase / 3-hydroxybutyryl-CoA epimerase: NSJP_2594.
(15) (S)-Hydroxydecanoyl-CoA <=> 3-Oxodecanoyl-CoA. Reaction R04743. No gene is listed for this step.
(16) 3-Oxodecanoyl-CoA <=> Octanoyl-CoA + Acetyl-CoA. Octanoyl-CoA + Acetyl-CoA <=> CoA + 3-Oxodecanoyl-CoA (R03778, EC 2.3.1.16). Catalysed by acetyl-CoA acyltransferase: fadI.
(17) Octanoyl-CoA => trans-Oct-2-enoyl-CoA. Reaction R03777. No gene is listed for this step.
(18) trans-Oct-2-enoyl-CoA <=> (S)-3-Hydroxyoctanoyl-CoA. (S)-3-Hydroxyoctanoyl-CoA <=> trans-Oct-2-enoyl-CoA + H2O (R04746, EC 4.2.1.17). Catalysed by 3-hydroxyacyl-CoA dehydrogenase / enoyl-CoA hydratase / 3-hydroxybutyryl-CoA epimerase: NSJP_2594.
(19) (S)-3-Hydroxyoctanoyl-CoA <=> 3-Oxooctanoyl-CoA. (S)-3-Hydroxyoctanoyl-CoA + NAD+ <=> 3-Oxooctanoyl-CoA + NADH + H+ (R04745, EC 1.1.1.35). Catalysed by 3-hydroxyacyl-CoA dehydrogenase / enoyl-CoA hydratase / 3-hydroxybutyryl-CoA epimerase: NSJP_2594.
(20) 3-Oxooctanoyl-CoA <=> Hexanoyl-CoA + Acetyl-CoA. Hexanoyl-CoA + Acetyl-CoA <=> CoA + 3-Oxooctanoyl-CoA (R04747, EC 2.3.1.16). Catalysed by acetyl-CoA acyltransferase: fadI.
(21) Hexanoyl-CoA => trans-Hex-2-enoyl-CoA. Reaction R04751. No gene is listed for this step.
(22) trans-Hex-2-enoyl-CoA <=> (S)-Hydroxyhexanoyl-CoA. (S)-Hydroxyhexanoyl-CoA <=> trans-Hex-2-enoyl-CoA + H2O (R04749, EC 4.2.1.17). Catalysed by 3-hydroxyacyl-CoA dehydrogenase / enoyl-CoA hydratase / 3-hydroxybutyryl-CoA epimerase: NSJP_2594.
(23) (S)-Hydroxyhexanoyl-CoA <=> 3-Oxohexanoyl-CoA. (S)-Hydroxyhexanoyl-CoA + NAD+ <=> 3-Oxohexanoyl-CoA + NADH + H+ (R04748, EC 1.1.1.35). Catalysed by 3-hydroxyacyl-CoA dehydrogenase / enoyl-CoA hydratase / 3-hydroxybutyryl-CoA epimerase: NSJP_2594.
(24) 3-Oxohexanoyl-CoA <=> Butanoyl-CoA + Acetyl-CoA. Acetyl-CoA + Butanoyl-CoA <=> CoA + 3-Oxohexanoyl-CoA (R01177, EC 2.3.1.16, 2.3.1.9). Catalysed by acetyl-CoA C-acetyltransferase: atoB (NSJP_0546), atoB (NSJP_2591); acetyl-CoA acyltransferase: fadI.
(25) Butanoyl-CoA => Crotonoyl-CoA. Reaction R01175. No gene is listed for this step.
(26) Crotonoyl-CoA <=> (S)-3-Hydroxybutanoyl-CoA. (S)-3-Hydroxybutanoyl-CoA <=> Crotonoyl-CoA + H2O (R03026, EC 4.2.1.17). Catalysed by 3-hydroxyacyl-CoA dehydrogenase / enoyl-CoA hydratase / 3-hydroxybutyryl-CoA epimerase: NSJP_2594.
(27) (S)-3-Hydroxybutanoyl-CoA <=> Acetoacetyl-CoA. (S)-3-Hydroxybutanoyl-CoA + NAD+ <=> Acetoacetyl-CoA + NADH + H+ (R01975, EC 1.1.1.35). Catalysed by 3-hydroxyacyl-CoA dehydrogenase / enoyl-CoA hydratase / 3-hydroxybutyryl-CoA epimerase: NSJP_2594.
(28) Acetoacetyl-CoA <=> Acetyl-CoA. 2 Acetyl-CoA <=> CoA + Acetoacetyl-CoA (R00238, EC 2.3.1.16, 2.3.1.9). Catalysed by acetyl-CoA C-acetyltransferase: atoB; acetyl-CoA acyltransferase: fadI.

## Further reactions
* Hexadecanoic acid <=> Palmitoyl-CoA. ATP + Hexadecanoic acid + CoA <=> AMP + Palmitoyl-CoA + Diphosphate (R01280, EC 6.2.1.3). Catalysed by long-chain-fatty-acid---CoA ligase: lcfA (NSJP_2595), NSJP_0559.
* (S)-3-Hydroxybutanoyl-CoA <=> (R)-3-Hydroxybutanoyl-CoA (R03276, EC 5.1.2.3). Catalysed by 3-hydroxyacyl-CoA dehydrogenase / enoyl-CoA hydratase / 3-hydroxybutyryl-CoA epimerase: NSJP_2594.
* Acyl-carrier protein + Long-chain fatty acid <=> Long-chain acyl-[acyl-carrier protein]. ATP + Long-chain fatty acid + Acyl-carrier protein <=> AMP + Diphosphate + Long-chain acyl-[acyl-carrier protein] (R01406, EC 6.2.1.20). Catalysed by acyl-[acyl-carrier-protein]-phospholipid O-acyltransferase / long-chain-fatty-acid--[acyl-carrier-protein] ligase: NSJP_2163.
* Primary alcohol <=> Aldehyde. Primary alcohol + NAD+ <=> Aldehyde + NADH + H+ (R00623, EC 1.1.1.1). Catalysed by alcohol dehydrogenase, propanol-preferring: adhA (NSJP_0820).

## Modules complete in this genome
* beta-Oxidation, acyl-CoA synthesis (M00086)
